A KEGG organism pathway
Organism: Puma concolor (puma) (Eukaryotes > Animals > Mammals > Carnivora)
The steps and any description are KEGG's general ones. This genome's genes are matched to them by orthology.

[Interactions and regulation (reference wiring, genes placed by orthology)]
  VAMP2/VAMP3 activates the complex of SNAP23 + STX1A group (STX1A, STX3, STX2, STX1B, STX4).
  VAMP4 activates the complex of SNAP23 + STX1A group.
  VAMP4 activates the complex of STX16 + STX6 + VTI1A/VTI1B.
  YKT6 activates the complex of VTI1A/VTI1B + STX8 + STX7.
  BET1L/BET1 activates the complex of SEC22B + GOSR2 + STX5.
  SEC22B activates the complex of BNIP1 + USE1 + STX18.

[Genes]
  STX1A (112860004): syntaxin 1A [K04560]
  STX3 (112852191): syntaxin-3 [K08486]
  STX2 (112855061): syntaxin-2 [K08486]
  STX1B (112856901): syntaxin-1B [K08486]
  STX19 (112849579): syntaxin 11 [K08487]
  STX11 (112862492): syntaxin 11 [K08487]
  STX7 (112862904): syntaxin-7 isoform X1 [K08488]
  STX16 (112868890): syntaxin 16 [K08489]
  STX5 (112852093): syntaxin 5 [K08490]
  STX17 (112849399): syntaxin 17 [K08491]
  STX18 (112858157): syntaxin 18 [K08492]
  VTI1A (112854583): vesicle transport through interaction with t-SNAREs 1 [K08493]
  VTI1B (112854972): vesicle transport through interaction with t-SNAREs 1 [K08493]
  GOSR1 (112853220): Golgi SNAP receptor complex member 1 [K08495]
  GOSR2 (112858232): Golgi SNAP receptor complex member 2 [K08496]
  BNIP1 (112861146): protein transport protein SEC20 [K08497]
  STX6 (112857949): syntaxin 6 [K08498]
  STX8 (112857023): syntaxin 8 [K08501]
  BET1L (112852088): blocked early in transport 1 [K08504]
  BET1 (112866548): blocked early in transport 1 [K08504]
  USE1 (112852594): unconventional SNARE in the endoplasmic reticulum protein 1 [K08507]
  SNAP23 (112856300): synaptosomal-associated protein 23 isoform X1 [K08508]
  SNAP29 (112870164): synaptosomal-associated protein 29 [K08509]
  VAMP8 (112868865): vesicle-associated membrane protein 8 [K08512]
  VAMP4 (112863144): vesicle-associated membrane protein 4 [K08513]
  VAMP5 (112869142): vesicle-associated membrane protein 5 [K08514]
  112858758: vesicle-associated membrane protein 714-like [K08515]
  VAMP7 (112871042): vesicle-associated membrane protein 7 isoform X1 [K08515]
  YKT6 (112859961): synaptobrevin homolog YKT6 [K08516]
  SEC22B (112868287): vesicle transport protein SEC22 [K08517]
  STX4 (112856977): syntaxin-4 [K13502]
  VAMP2 (112857012): vesicle-associated membrane protein 2 [K13504]
  VAMP3 (112848615): vesicle-associated membrane protein 3 [K13505]

The pathway described above: SNARE interactions in vesicular transport - Puma concolor (puma)
KEGG pathway pcoo04130
Class: Genetic Information Processing > Folding, sorting and degradation
